A KEGG organism pathway
Organism: Corynebacterium striatum (Prokaryotes > Bacteria > Actinomycetota > Corynebacterium)
The steps and any description are KEGG's general ones. This genome's genes are matched to them by orthology.

[Reactions]
Palmitoyl-CoA => trans-Hexadec-2-enoyl-CoA. Palmitoyl-CoA + FAD <=> trans-Hexadec-2-enoyl-CoA + FADH2 (R01279, EC 1.3.3.6). Catalysed by acyl-CoA oxidase: CBE89_03065.
(S)-3-Hydroxyhexadecanoyl-CoA <=> 3-Oxopalmitoyl-CoA. (S)-3-Hydroxyhexadecanoyl-CoA + NAD+ <=> 3-Oxopalmitoyl-CoA + NADH + H+ (R04737, EC 1.1.1.35). Catalysed by 3-hydroxyacyl-CoA dehydrogenase: CBE89_10600.
Tetradecanoyl-CoA => trans-Tetradec-2-enoyl-CoA. Tetradecanoyl-CoA + FAD <=> trans-Tetradec-2-enoyl-CoA + FADH2 (R03990, EC 1.3.3.6). Catalysed by acyl-CoA oxidase: CBE89_03065.
(S)-3-Hydroxytetradecanoyl-CoA <=> 3-Oxotetradecanoyl-CoA. (S)-3-Hydroxytetradecanoyl-CoA + NAD+ <=> 3-Oxotetradecanoyl-CoA + NADH (R04739, EC 1.1.1.35). Catalysed by 3-hydroxyacyl-CoA dehydrogenase: CBE89_10600.
Lauroyl-CoA => 2-trans-Dodecenoyl-CoA. Lauroyl-CoA + FAD <=> 2-trans-Dodecenoyl-CoA + FADH2 (R03857, EC 1.3.3.6). Catalysed by acyl-CoA oxidase: CBE89_03065.
(S)-3-Hydroxydodecanoyl-CoA <=> 3-Oxododecanoyl-CoA. (S)-3-Hydroxydodecanoyl-CoA + NAD+ <=> 3-Oxododecanoyl-CoA + NADH + H+ (R04741, EC 1.1.1.35). Catalysed by 3-hydroxyacyl-CoA dehydrogenase: CBE89_10600.
Decanoyl-CoA => trans-Dec-2-enoyl-CoA. Decanoyl-CoA + FAD <=> trans-Dec-2-enoyl-CoA + FADH2 (R04754, EC 1.3.3.6). Catalysed by acyl-CoA oxidase: CBE89_03065.
(S)-Hydroxydecanoyl-CoA <=> 3-Oxodecanoyl-CoA. (S)-Hydroxydecanoyl-CoA + NAD+ <=> 3-Oxodecanoyl-CoA + NADH + H+ (R04743, EC 1.1.1.35). Catalysed by 3-hydroxyacyl-CoA dehydrogenase: CBE89_10600.
Octanoyl-CoA => trans-Oct-2-enoyl-CoA. Octanoyl-CoA + FAD <=> trans-Oct-2-enoyl-CoA + FADH2 (R03777, EC 1.3.3.6). Catalysed by acyl-CoA oxidase: CBE89_03065.
(S)-3-Hydroxyoctanoyl-CoA <=> 3-Oxooctanoyl-CoA. (S)-3-Hydroxyoctanoyl-CoA + NAD+ <=> 3-Oxooctanoyl-CoA + NADH + H+ (R04745, EC 1.1.1.35). Catalysed by 3-hydroxyacyl-CoA dehydrogenase: CBE89_10600.
Hexanoyl-CoA => trans-Hex-2-enoyl-CoA. Hexanoyl-CoA + FAD <=> trans-Hex-2-enoyl-CoA + FADH2 (R04751, EC 1.3.3.6). Catalysed by acyl-CoA oxidase: CBE89_03065.
(S)-Hydroxyhexanoyl-CoA <=> 3-Oxohexanoyl-CoA. (S)-Hydroxyhexanoyl-CoA + NAD+ <=> 3-Oxohexanoyl-CoA + NADH + H+ (R04748, EC 1.1.1.35). Catalysed by 3-hydroxyacyl-CoA dehydrogenase: CBE89_10600.
3-Oxohexanoyl-CoA <=> Butanoyl-CoA + Acetyl-CoA. Acetyl-CoA + Butanoyl-CoA <=> CoA + 3-Oxohexanoyl-CoA (R01177, EC 2.3.1.9). Catalysed by acetyl-CoA C-acetyltransferase: CBE89_03070, CBE89_10595.
Butanoyl-CoA => Crotonoyl-CoA. Butanoyl-CoA + FAD <=> FADH2 + Crotonoyl-CoA (R01175, EC 1.3.3.6). Catalysed by acyl-CoA oxidase: CBE89_03065.
(S)-3-Hydroxybutanoyl-CoA <=> Acetoacetyl-CoA. (S)-3-Hydroxybutanoyl-CoA + NAD+ <=> Acetoacetyl-CoA + NADH + H+ (R01975, EC 1.1.1.35). Catalysed by 3-hydroxyacyl-CoA dehydrogenase: CBE89_10600.
Acetoacetyl-CoA <=> Acetyl-CoA. 2 Acetyl-CoA <=> CoA + Acetoacetyl-CoA (R00238, EC 2.3.1.9). Catalysed by acetyl-CoA C-acetyltransferase: CBE89_03070, CBE89_10595.
Hexadecanoic acid <=> Palmitoyl-CoA. ATP + Hexadecanoic acid + CoA <=> AMP + Palmitoyl-CoA + Diphosphate (R01280, EC 6.2.1.3). Catalysed by long-chain-fatty-acid---CoA ligase: CBE89_04295, CBE89_12140, CBE89_12155, CBE89_12160.
Glutaryl-CoA => Crotonoyl-CoA. Glutaryl-CoA + FAD <=> FADH2 + Crotonoyl-CoA + CO2 (R02487, EC 1.3.8.6). Catalysed by glutaryl-CoA dehydrogenase: CBE89_10610.

This pathway is Fatty acid degradation - Corynebacterium striatum.
KEGG pathway cstr00071
Class: Metabolism > Lipid metabolism

[Modules complete in this genome]
beta-Oxidation, acyl-CoA synthesis (M00086)
